Organism: Malus domestica
Source: MapMan bin assignment (PLAZA 5.0)

Synthase (2):
MD16G1035000, MD13G1033100

MapMan bin: Lipid metabolism > glycerolipid biosynthesis > phosphatidylserine > base-exchange pathway
Identifier: 5.2.6.1
Parent bin: Lipid metabolism > glycerolipid biosynthesis > phosphatidylserine
Child terms with annotated genes: Lipid metabolism > glycerolipid biosynthesis > phosphatidylserine > base-exchange pathway > base-exchange-type phosphatidylserine synthase (2)
